# Ddx46
Organism: Rattus norvegicus (translated from human by orthology)
Evidence: text mining, prediction, high-throughput screens or automatic expansion of pathway diagrams; not curated as such by hand
Identifier: Q62780
Protein name: Probable ATP-dependent RNA helicase DDX46

Text-mined or predicted regulation:
1. Phosphorylation at Ser804 by Csnk2a2 [KEA; PMID 17570479]